# Arginine biosynthesis - Bradyrhizobium lupini
KEGG pathway blup00220
Organism: Bradyrhizobium lupini (Prokaryotes > Bacteria > Alphaproteobacteria > Bradyrhizobium)
Genes are placed on KEGG's reference pathway by orthology. The organism may not use every step.
Only part of this genome's gene assignments is listed here.
Class: Metabolism > Amino acid metabolism

Ornithine-ammonia cycle (module M00978, partly present)
(1) Ammonia => L-Glutamine. ATP + L-Glutamate + Ammonia <=> ADP + Orthophosphate + L-Glutamine (R00253, EC 6.3.1.2). Catalysed by glutamine synthetase: AB3L03_15555.
(2) L-Glutamine => Carbamoyl phosphate. 2 ATP + L-Glutamine + HCO3- + H2O <=> 2 ADP + Orthophosphate + L-Glutamate + Carbamoyl phosphate (R00575, EC 6.3.5.5). Catalysed by carbamoyl-phosphate synthase large subunit: carB (AB3L03_23215); carbamoyl-phosphate synthase small subunit: carA (AB3L03_23245).
(3) Carbamoyl phosphate => L-Citrulline. Carbamoyl phosphate + L-Ornithine <=> Orthophosphate + L-Citrulline (R01398, EC 2.1.3.3). Catalysed by ornithine carbamoyltransferase: argF (AB3L03_15425).
(4) L-Citrulline => N-(L-Arginino)succinate. Reaction R01954.
(5) N-(L-Arginino)succinate => L-Arginine. N-(L-Arginino)succinate <=> Fumarate + L-Arginine (R01086, EC 4.3.2.1). Catalysed by argininosuccinate lyase: argH (AB3L03_21290).
(6) L-Arginine => CO2 + Ammonia. Reaction R13308.

Further reactions
N-Acetyl-L-glutamate => N-Acetyl-L-glutamate 5-phosphate. ATP + N-Acetyl-L-glutamate <=> ADP + N-Acetyl-L-glutamate 5-phosphate (R02649, EC 2.7.2.8). Catalysed by acetylglutamate kinase: argB (AB3L03_20010).
N-Acetyl-L-glutamate 5-phosphate => N-Acetyl-L-glutamate 5-semialdehyde. N-Acetyl-L-glutamate 5-semialdehyde + Orthophosphate + NADP+ <=> N-Acetyl-L-glutamate 5-phosphate + NADPH + H+ (R03443, EC 1.2.1.38). Catalysed by N-acetyl-gamma-glutamyl-phosphate reductase: argC (AB3L03_00870).
L-Arginine => L-Ornithine + Urea. L-Arginine + H2O <=> L-Ornithine + Urea (R00551, EC 3.5.3.1). Catalysed by arginase: rocF (AB3L03_28625).
L-Glutamine => Ammonia. L-Glutamine + H2O <=> L-Glutamate + Ammonia (R00256, EC 3.5.1.2, 6.3.5.5). Catalysed by glutaminase: glsA (AB3L03_03350); carbamoyl-phosphate synthase large subunit: carB; carbamoyl-phosphate synthase small subunit: carA; phosphoribosylformylglycinamidine synthase subunit PurQ / glutaminase: purQ (AB3L03_31215).
Urea => Ammonia + HCO3-. Urea + 2 H2O <=> HCO3- + 2 Ammonia (R13420, EC 3.5.1.5). Catalysed by urease subunit alpha: ureC (AB3L03_13735).
